Photosystem I in Barnesiella viscericola DSM 18177 C46

Genome GCF_000512915.1 (Bacteroidota); 2 of 17 orthologous groups present.

- Ycf3, Photosystem I assembly protein Ycf3, contains TPR repeats (COG5713): BARVI_RS03270 (WP_038534254.1, 694 aa)
- Ycf37, Photosystem I assembly protein Ycf37, contains TPR repeats (COG5714): BARVI_RS00715 (WP_025277373.1, 249 aa), BARVI_RS07420 (WP_025278624.1, 430 aa)
Not found in this genome: PsaA (COG5701), PsaB (COG5702), PsaC (COG5703), PsaD (COG5704), PsaE (COG5705), PsaF (COG5706), PsaI (COG5707), PsaJ (COG5708), PsaK (COG5709), PsaL (COG5710), PsaM (COG5711), Ycf4 (COG5712), Ycf33 (COG5715), LHCA5 (COG5743), PsaX (COG5745)
